Organism: Arabidopsis thaliana
Source: MapMan bin assignment (MapMan store resource 532)

Genes assigned to this bin (4):
- APL3 (Glucose-1-phosphate adenylyltransferase family protein)
- APL2 (ADPGLC-PPase large subunit)
- APL4 (Glucose-1-phosphate adenylyltransferase family protein)
- APL1 (ADP glucose pyrophosphorylase large subunit 1)

MapMan bin: Carbohydrate metabolism > starch metabolism > biosynthesis > ADP-glucose pyrophosphorylase complex > large subunit APL
Identifier: 3.2.2.3.1
Parent bin: Carbohydrate metabolism > starch metabolism > biosynthesis > ADP-glucose pyrophosphorylase complex
